Exopolysaccharide biosynthesis - Alicyclobacillus acidoterrestris
KEGG pathway aaco00543
Organism: Alicyclobacillus acidoterrestris (Prokaryotes > Bacteria > Bacilli > Alicyclobacillus)
Derived from the reference map by orthology, which does not show that the pathway is active here.
Class: Metabolism > Glycan biosynthesis and metabolism

[Genes]
- K1I37_18290: serine O-acetyltransferase [K00640; EC 2.3.1.30]
